Acetyl-CoA biosynthesis in Psychrobacter arcticus 273-4

Class: Metabolic intermediate biosynthesis. Proteins placed by automatic annotation (unreviewed entries).

Sub-pathway: acetyl-CoA from acetate
Step 1 of 2: acetate kinase (EC 2.7.2.1). Genes: ackA (Psyc_0197, Q4FV88)
  acetate + ATP = acetyl phosphate + ADP [RHEA:11352]
Step 2 of 2: phosphate acetyltransferase (EC 2.3.1.8). Genes: Psyc_0196 (Q4FV89)
  acetyl-CoA + phosphate = acetyl phosphate + CoA [RHEA:19521]
